Trehalose biosynthesis in Micromonospora echinaurantiaca

Class: Glycan biosynthesis. Proteins placed by automatic annotation (unreviewed entries).

Member: trehalose-phosphatase (EC 3.1.3.12). Genes: GA0070609_5037 (A0A1C5JWH2)
  alpha,alpha-trehalose 6-phosphate + H2O = alpha,alpha-trehalose + phosphate [RHEA:23420]
Other members. Genes: GA0070609_2150 (A0A1C5HSI8)
